Carbohydrate-active enzymes of one genome, by CAZy family (locus or protein name [GenBank protein]).
Glycoside Hydrolases (GH) in 15 proteins; GlycosylTransferases (GT) in 20 proteins; Carbohydrate Esterases (CE) in 1 proteins; Carbohydrate-Binding Modules (CBM) in 4 proteins

GH1 (2): G9P47_04295 (LacG) [UJC88305.1]; G9P47_02195 [UJC87906.1]
GH2 (1): G9P47_00525 (UidA) [UJC87591.1]
GH3 (1): G9P47_00570 [UJC87600.1]
GH13 (2): G9P47_00035 (TreC) [UJC87500.1]; G9P47_07315 [UJC88835.1]
GH25 (1): G9P47_00445 [UJC87575.1]
GH32 (1): G9P47_05055 [UJC88437.1]
GH73 (4): G9P47_01945 [UJC87858.1]; G9P47_09715 [UJC89289.1]; G9P47_06070 [UJC88589.1]; G9P47_03775 [UJC88204.1]
GH170 (1): G9P47_03730 [UJC88197.1]
GHnc (2): G9P47_04790 [UJC88394.1]; G9P47_03125 [UJC88082.1]
GT2 (6): G9P47_11280 [UJC89584.1]; G9P47_03425 [UJC88138.1]; G9P47_02820 [UJC88024.1]; G9P47_02815 [UJC88023.1]; G9P47_11635 [UJC89652.1]; G9P47_10940 [UJC89518.1]
GT4 (5): G9P47_03445 [UJC88142.1]; G9P47_01430 (GtfA) [UJC87759.1]; G9P47_01565 [UJC87785.1]; G9P47_07515 (BshA) [UJC88871.1]; G9P47_00090 [UJC87509.1]
GT8 (1): G9P47_01425 (GtfB) [UJC87758.1]
GT26 (1): G9P47_11300 [UJC89588.1]
GT28 (2): G9P47_09845 [UJC89312.1]; G9P47_07685 [UJC88903.1]
GT51 (3): G9P47_06270 [UJC88628.1]; G9P47_07555 [UJC88879.1]; G9P47_05560 (SgtB) [UJC88531.1]
GT119 (2): G9P47_09415 [UJC89229.1]; G9P47_04845 [UJC88404.1]
CE9 (1): G9P47_10955 (NagA) [UJC89803.1]
CBM50 (2): G9P47_10695 [UJC89472.1]; G9P47_07415 (EbpS) [UJC88853.1]
CBM50+CBM50 (1): G9P47_11155 [UJC89559.1]
CBM50+CBM50+CBM50 (1): G9P47_00100 [UJC87511.1]

Together, these records describe Staphylococcus warneri Cap 100.1.